Chlorella Ohadii GEM (fayazsoleymani/c_ohadii_GEM): acridone alkaloid biosynthesis
Organism: Chlorella ohadii
3 reactions and 5 genes.
The model file names no subsystems; reactions are grouped by the subsystem or pathway that their identifiers have in BiGG, VMH, KEGG or MetaCyc, so a group may be only a fragment of its pathway.

- H+ + NADPH + (2E)-2-ethylidene-4-hydroxy-5-methyl-3(2H)-furanone → NADP+ + homofuraneol in the mitochondrion. (2E)-2-ethylidene-4-hydroxy-5-methyl-3(2H)-furanone reductase_mitochondrion (EC 1.3.1.105), encoded by KAI7838708.1 or KAI7842038.1 or KAI7845014.1.
- porphobilinogen [thylakoidPlastid] → porphobilinogen [mitochondrion]. tRXN_PORPHOBILINOGEN_th_mi, no gene assigned.
- Donor-H2 + NADP+ → Acceptor + NADPH + H+ in the cytoplasm. NADPH dehydrogenase (EC 1.6.99.1), encoded by KAI7835539.1 or KAI7840908.1.

Genes: KAI7838708.1, KAI7842038.1, KAI7845014.1, KAI7835539.1, KAI7840908.1